L-valine biosynthesis in Streptomyces tirandamycinicus

Class: Amino-acid biosynthesis. Proteins placed by automatic annotation (unreviewed entries).

Sub-pathway: L-valine from pyruvate
Step 1 of 4: acetolactate synthase (EC 2.2.1.6). Genes: DDW44_21635 (A0A2S1SXF1), DDW44_21630 (A0A2S1SXH9)
  2 pyruvate + H(+) = (2S)-2-acetolactate + CO2 [RHEA:25249]
Step 2 of 4: ketol-acid reductoisomerase (NADP(+)) (EC 1.1.1.86); ketol-acid reductoisomerase [NAD(P)(+)] (EC 1.1.1.383). Genes: ilvC (DDW44_21640, A0A2S1SXI2)
  (2R)-2,3-dihydroxy-3-methylbutanoate + NADP(+) = (2S)-2-acetolactate + NADPH + H(+) [RHEA:22068]
  (2R,3R)-2,3-dihydroxy-3-methylpentanoate + NADP(+) = (S)-2-ethyl-2-hydroxy-3-oxobutanoate + NADPH + H(+) [RHEA:13493]
Step 3 of 4: dihydroxy-acid dehydratase (EC 4.2.1.9). Genes: ilvD (DDW44_17030, A0A2S1SV69)
  (2R,3R)-2,3-dihydroxy-3-methylpentanoate = (S)-3-methyl-2-oxopentanoate + H2O [RHEA:27694]
  (2R)-2,3-dihydroxy-3-methylbutanoate = 3-methyl-2-oxobutanoate + H2O [RHEA:24809]
Step 4 of 4: branched-chain-amino-acid transaminase (EC 2.6.1.42). Genes: DDW44_21835 (A0A2S1SXL7)
  L-leucine + 2-oxoglutarate = 4-methyl-2-oxopentanoate + L-glutamate [RHEA:18321]
  L-valine + 2-oxoglutarate = 3-methyl-2-oxobutanoate + L-glutamate [RHEA:24813]
  L-isoleucine + 2-oxoglutarate = (S)-3-methyl-2-oxopentanoate + L-glutamate [RHEA:24801]
